Pyruvate metabolism in Halobacillus hunanensis Marseille P3457
Subsystem of EMBL GEMs Halobacillus hunanensis Marseille P3457, a genome-scale metabolic model of Halobacillus hunanensis Marseille P3457. It holds 8 reactions and 9 genes.
The model file names no subsystems; reactions are grouped by the subsystem or pathway that their identifiers have in BiGG, VMH, KEGG or MetaCyc, so a group may be only a fragment of its pathway.

1. Acetate kinase (ACKr), EC 2.7.2.15
   Acetate + ATP <=> Acetyl phosphate + ADP  (cytosol)
   Genes: WP_079530527.1

2. Phosphotransacetylase (PTAr), EC 2.3.1.8
   Acetyl-CoA + Phosphate <=> Acetyl phosphate + Coenzyme A  (cytosol)
   Genes: WP_079528409.1

3. Acetyl-CoA synthetase (ACS), EC 6.2.1.1
   Acetate + ATP + Coenzyme A => Acetyl-CoA + AMP + Diphosphate  (cytosol)
   Genes: WP_079529079.1 or WP_079530025.1 or (WP_079526518.1 and WP_079529079.1)

4. Succinyl-CoA:acetate CoA transferase (SUCOAACTr), EC 2.8.3.18
   Acetate + Succinyl-CoA <=> Acetyl-CoA + Succinate  (cytosol)
   Genes: WP_079528403.1

5. Aldose reductase (acetol) (ALR3)
   Acetol + H+ + Nicotinamide adenine dinucleotide phosphate - reduced => (S)-Propane-1,2-diol + Nicotinamide adenine dinucleotide phosphate  (cytosol)

6. D-lactate dehydrogenase (LDH_D), EC 1.1.1.28
   D-Lactate + Nicotinamide adenine dinucleotide <=> H+ + Nicotinamide adenine dinucleotide - reduced + Pyruvate  (cytosol)

7. Alcohol dehydrogenase  reverse rxn  acetaldehyde   ethanol (ALCD2ir), EC 1.1.1.71
   Acetaldehyde + H+ + Nicotinamide adenine dinucleotide - reduced => Ethanol + Nicotinamide adenine dinucleotide  (cytosol)
   Genes: WP_079526457.1

8. Alcohol dehydrogenase (ethanol) (ALCD2x), EC 1.1.1.71
   Ethanol + Nicotinamide adenine dinucleotide <=> Acetaldehyde + H+ + Nicotinamide adenine dinucleotide - reduced  (cytosol)
   Genes: WP_079526457.1 or WP_079527633.1 or WP_079528724.1

Genes: WP_079530527.1, WP_079529079.1, WP_079530025.1, WP_079526518.1, WP_079526457.1, WP_079527633.1, WP_079528724.1, WP_079528409.1, WP_079528403.1